MapMan bin: Protein biosynthesis > ribosome biogenesis > small ribosomal subunit (SSU) > SSU processome > pre-40S ribosomal subunit nuclear export
Species: Aegilops tauschii
Database: MapMan bin assignment (PLAZA 5.0)
Identifier: 17.1.3.2.2
Parent bin: Protein biosynthesis > ribosome biogenesis > small ribosomal subunit (SSU) > SSU processome
Child terms with annotated genes: Protein biosynthesis > ribosome biogenesis > small ribosomal subunit (SSU) > SSU processome > pre-40S ribosomal subunit nuclear export > export factor (Ltv1) (2); Protein biosynthesis > ribosome biogenesis > small ribosomal subunit (SSU) > SSU processome > pre-40S ribosomal subunit nuclear export > export factor (Dim2) (1); Protein biosynthesis > ribosome biogenesis > small ribosomal subunit (SSU) > SSU processome > pre-40S ribosomal subunit nuclear export > protein kinase (RIO2) (1)

Protein biosynthesis > ribosome biogenesis > small ribosomal subunit (SSU) > SSU processome > pre-40S ribosomal subunit nuclear export > export factor (Ltv1) (2):
AET2Gv20314400 AET5Gv20603900

Protein biosynthesis > ribosome biogenesis > small ribosomal subunit (SSU) > SSU processome > pre-40S ribosomal subunit nuclear export > export factor (Dim2) (1):
AET3Gv20345200

Protein biosynthesis > ribosome biogenesis > small ribosomal subunit (SSU) > SSU processome > pre-40S ribosomal subunit nuclear export > protein kinase (RIO2) (1):
AET3Gv20899000
